Clusters of the STRING functional association network
Organism: Rossellomorea marisflavi
Each line gives the genes, then the name.

AF331_16810, AF331_16815, GCA_900166615_04346, AF331_00265, AF331_00260 -> Sugar transport protein, and Glucose dehydrogenase activity
AF331_11755, AF331_11750, AF331_11745, GCA_900166615_01542, AF331_11735, AF331_11710, AF331_11705, GCA_900166615_01547, GCA_900166615_01548, AF331_11690, AF331_11685, AF331_11680, AF331_15785, AF331_15790, AF331_06585, AF331_02415, AF331_02405, AF331_02400, AF331_02395, AF331_02390, AF331_02385, AF331_02380, AF331_02375, AF331_02370, AF331_02365, AF331_02360, AF331_02355, AF331_02350, AF331_02345, AF331_02340, AF331_02335, AF331_02330, AF331_02325, AF331_02315, AF331_02310, AF331_01845, AF331_01835, AF331_01335, AF331_01330, AF331_01325, AF331_01320, GCA_900166615_04051, AF331_01310, AF331_01305, AF331_01300, AF331_01295, AF331_01290, AF331_01285 -> Mixed, incl. Horizontal gene transfer, and Pilus organization
GCA_900166615_01542, AF331_15785, AF331_15790, AF331_06585, AF331_02415, AF331_02405, AF331_02400, AF331_02395, AF331_02390, AF331_02385, AF331_02380, AF331_02375, AF331_02370, AF331_02365, AF331_02360, AF331_02355, AF331_02350, AF331_02345, AF331_02340, AF331_02335, AF331_02330, AF331_02325, AF331_02315, AF331_02310, AF331_01845, AF331_01835, AF331_01335, AF331_01330, AF331_01325, AF331_01320, GCA_900166615_04051, AF331_01310, AF331_01305, AF331_01300, AF331_01295, AF331_01290, AF331_01285 -> Mixed, incl. Horizontal gene transfer, and Pilus organization
GCA_900166615_01542, AF331_15785, AF331_15790, AF331_06585, AF331_02415, AF331_02405, AF331_02400, AF331_02395, AF331_02390, AF331_02385, AF331_02380, AF331_02375, AF331_01845, AF331_01835, AF331_01335, AF331_01330, AF331_01325, AF331_01320, GCA_900166615_04051, AF331_01310, AF331_01305, AF331_01300, AF331_01295, AF331_01290, AF331_01285 -> Horizontal gene transfer, and Pilus organization
GCA_900166615_01542, AF331_15785, AF331_15790, AF331_06585, AF331_02415, AF331_02405, AF331_02400, AF331_02395, AF331_02390, AF331_02385, AF331_02380, AF331_02375, AF331_01845, AF331_01835 -> Horizontal gene transfer, and Protein transport across the cell outer membrane
GCA_900166615_01542, AF331_02400, AF331_02385, AF331_02380, AF331_02375 -> Protein transport across the cell outer membrane, and GspF/PilC family
AF331_15785, AF331_15790, AF331_06585, AF331_01845, AF331_01835 -> Mixed, incl. DNA replication initiation, and Guanine phosphoribosyltransferase activity
AF331_01335, AF331_01330, AF331_01325, AF331_01320, GCA_900166615_04051, AF331_01310, AF331_01305, AF331_01300, AF331_01295, AF331_01290, AF331_01285 -> Pilus organization, and Establishment of competence for transformation
AF331_01320, GCA_900166615_04051, AF331_01310, AF331_01305, AF331_01300 -> Type II/IV secretion system protein, and GspF/PilC family
AF331_02370, AF331_02365, AF331_02360, AF331_02355, AF331_02350, AF331_02345, AF331_02340, AF331_02335, AF331_02330, AF331_02325 -> Mixed, incl. Branched-chain amino acid transport, and MaoC-like dehydratase domain
AF331_02345, AF331_02340, AF331_02335, AF331_02330, AF331_02325 -> Mixed, incl. MaoC-like dehydratase domain, and 2-succinylbenzoate--CoA ligase
AF331_02370, AF331_02365, AF331_02360, AF331_02355, AF331_02350 -> Branched-chain amino acid transport, and ABC transporter, permease
AF331_06815, pth, AF331_21555, mfd, AF331_21540, AF331_21535, AF331_21530 -> Mixed, incl. UTP metabolic process, and UvrB, interaction domain
AF331_11710, AF331_11705, GCA_900166615_01547, GCA_900166615_01548, AF331_11690, AF331_11685, AF331_11680 -> Mixed, incl. Beta-lactamase, and Regulation of signaling
AF331_20345, AF331_20330, GCA_900166615_00565, sigW, AF331_09225, dacA, AF331_09235, GCA_900166615_00643, AF331_09590, AF331_09605, AF331_09610, GCA_900166615_00914, AF331_14970, GCA_900166615_01124, AF331_13215, AF331_13210, GCA_900166615_01351, AF331_12745, AF331_12735, AF331_12730, AF331_12725, GCA_900166615_01356, AF331_10970, AF331_10755, GCA_900166615_02030, AF331_08890, AF331_08885, AF331_07690, sigI, AF331_07675, AF331_05995, AF331_05990, AF331_05715, AF331_05515, AF331_05510, AF331_04955, AF331_04950, AF331_04945, AF331_04940, AF331_04730, AF331_04550, AF331_04540, speD, AF331_04530, panF, AF331_03990, AF331_02775, AF331_00960, AF331_00635, AF331_00630 -> Mostly uncharacterized, incl. DNA-templated transcription, initiation, and Putative zinc-finger
AF331_20345, AF331_20330, GCA_900166615_00914, AF331_14970, GCA_900166615_01124, AF331_10970, GCA_900166615_02030, AF331_08890, AF331_08885, AF331_07690, sigI, AF331_07675, AF331_05995, AF331_05990, AF331_05715, AF331_05515, AF331_05510, AF331_04955, AF331_04950, AF331_04945, AF331_04940, AF331_04730, AF331_04550, AF331_04540, speD, AF331_04530, panF, AF331_03990, AF331_02775, AF331_00960 -> Mostly uncharacterized, incl. Sigma factor, and Cellulose binding
GCA_900166615_01124, AF331_10970, AF331_08890, AF331_08885, AF331_07690, sigI, AF331_07675, AF331_05995, AF331_05990, AF331_05715, AF331_05515, AF331_05510, AF331_04955, AF331_04950, AF331_04945, AF331_04940, AF331_04730, AF331_04550, AF331_04540, speD, AF331_04530, AF331_02775, AF331_00960 -> Mostly uncharacterized, incl. Sigma factor, and Cellulose binding
GCA_900166615_01124, AF331_10970, AF331_08890, AF331_08885, AF331_07690, sigI, AF331_07675, AF331_05995, AF331_05715, AF331_05515, AF331_05510, AF331_04730, AF331_02775, AF331_00960 -> Mostly uncharacterized, incl. Cellulose binding, and VanW like protein
GCA_900166615_01124, AF331_07690, AF331_05715, AF331_05515, AF331_05510, AF331_04730 -> Mostly uncharacterized, incl. Ferritin-like
AF331_05990, AF331_04550, AF331_04540, speD, AF331_04530 -> Mixed, incl. CAP-associated domain, and Prosthetic group metabolic process
AF331_20345, AF331_20330, GCA_900166615_00914, AF331_14970, GCA_900166615_02030, panF, AF331_03990 -> Mixed, incl. Sodium/solute symporter, conserved site, and Biosynthesis of siderophore group nonribosomal peptides
GCA_900166615_00565, sigW, AF331_09225, dacA, AF331_09235, GCA_900166615_00643, AF331_09590, AF331_09605, AF331_09610, AF331_13215, AF331_13210, GCA_900166615_01351, AF331_12745, AF331_12735, AF331_12730, AF331_12725, GCA_900166615_01356, AF331_10755, AF331_00635, AF331_00630 -> Mixed, incl. Sigma factor activity, and Putative zinc-finger
GCA_900166615_00565, sigW, AF331_09225, dacA, AF331_09235, AF331_13215, AF331_13210, GCA_900166615_01351, AF331_12745, AF331_12735, AF331_12730, AF331_12725, GCA_900166615_01356, AF331_10755 -> Mixed, incl. Sigma factor activity, and Putative zinc-finger
GCA_900166615_00565, sigW, AF331_09225, dacA, AF331_09235 -> Mixed, incl. Diadenylate cyclase activity, and Positive regulation of catalytic activity
GCA_900166615_01351, AF331_12745, AF331_12735, AF331_12730, AF331_12725, GCA_900166615_01356 -> Mixed, incl. Bacterial PH domain, and Domain of unknown function DUF4179
GCA_900166615_00643, AF331_09590, AF331_09605, AF331_09610, AF331_00635, AF331_00630 -> Mixed, incl. Diol metabolic process, and Formyl transferase-like, C-terminal domain superfamily
AF331_13760, AF331_13755, AF331_13750, AF331_13745, AF331_13740, GCA_900166615_01178, AF331_13720, GCA_900166615_01270, AF331_13205, AF331_13200, AF331_13195, AF331_13190, AF331_13185, AF331_13180, AF331_13175 -> Mixed, incl. DNA modification, and RNA methyltransferase TrmA, conserved site
AF331_13200, AF331_13195, AF331_13190, AF331_13185, AF331_13180, AF331_13175 -> Mixed, incl. DNA modification, and DNA binding HTH domain, AraC-type
AF331_13760, AF331_13755, AF331_13750, AF331_13745, AF331_13740, GCA_900166615_01178, AF331_13720 -> Mixed, incl. DNA dealkylation, and RNA methyltransferase TrmA, conserved site
AF331_20010, AF331_20005, AF331_20000, AF331_19995, AF331_19990, AF331_19985, AF331_19190, GCA_900166615_00381, AF331_19055, AF331_19050, GCA_900166615_00459, GCA_900166615_00479, AF331_18695, AF331_18690, GCA_900166615_00485, AF331_18685, AF331_18680, AF331_18445, GCA_900166615_00532, GCA_900166615_00848, AF331_15270, AF331_15265, AF331_15260, AF331_14960, AF331_13350, AF331_13345, AF331_13340, GCA_900166615_01248, AF331_12425, AF331_15500, AF331_16960, AF331_16965, GCA_900166615_02252, AF331_08380, AF331_08375, GCA_900166615_02713, AF331_07140, GCA_900166615_03090, AF331_05640, GCA_900166615_03161, AF331_04080, AF331_03845, AF331_00255 -> Mixed, incl. Extracellular region, and CAP domain
AF331_19055, AF331_19050, GCA_900166615_00459, GCA_900166615_00479, AF331_18445, GCA_900166615_00532, GCA_900166615_00848, AF331_15270, AF331_15265, AF331_15260, AF331_14960, AF331_13350, AF331_13345, AF331_13340, GCA_900166615_01248, AF331_12425, AF331_15500, AF331_16960, AF331_16965, GCA_900166615_02252, GCA_900166615_02713, AF331_07140, AF331_05640, GCA_900166615_03161, AF331_04080, AF331_03845 -> Mixed, incl. Subtilase family, and CAP domain
AF331_19055, AF331_19050, GCA_900166615_00459, GCA_900166615_00479, AF331_18445, GCA_900166615_00532, AF331_14960, AF331_12425, AF331_15500, AF331_16960, AF331_16965, GCA_900166615_02252, GCA_900166615_02713, AF331_07140, AF331_05640, GCA_900166615_03161, AF331_04080, AF331_03845 -> Mixed, incl. Subtilase family, and CAP domain
AF331_19055, AF331_19050, GCA_900166615_00459, GCA_900166615_00479, AF331_14960, AF331_12425, AF331_15500, GCA_900166615_02713, AF331_07140, AF331_05640, GCA_900166615_03161, AF331_04080, AF331_03845 -> Mixed, incl. Peptidase S8/S53 domain, and CAP domain
GCA_900166615_00459, GCA_900166615_00479, AF331_12425, AF331_15500, GCA_900166615_02713, AF331_05640, GCA_900166615_03161, AF331_04080 -> Mixed, incl. Thermitase-like, domain, and tRNA-specific ribonuclease activity
AF331_20630, ahpC, GCA_900166615_00191, AF331_20120, AF331_20115, AF331_19945, msrA, AF331_09800, acpS, groS, groEL, GCA_900166615_00730, AF331_14955, GCA_900166615_01526, clpP, AF331_10205, AF331_10135, AF331_10095, AF331_09055, AF331_16225, clpP-2, AF331_17120, AF331_17430, AF331_17560, AF331_17615, clpB, AF331_07305, xerC, hslV, hslU, codY, AF331_06240, AF331_05030, katG, msrA-2, msrB, msrA-3, AF331_02245, AF331_02160, dnaJ, dnaK, grpE, hrcA, AF331_01245, lon, clpX, AF331_01070, AF331_00880, AF331_00875, ftsH, coaX, hslO, AF331_21455 -> Mixed, incl. Protein folding, and Response to oxidative stress
AF331_19055, AF331_19050, AF331_14960, AF331_07140, AF331_03845 -> CAP domain, and Peptidase S8/S53 domain
AF331_18445, GCA_900166615_00532, AF331_16960, AF331_16965, GCA_900166615_02252 -> Metalloexopeptidase activity, and Subtilase family
GCA_900166615_00191, AF331_20120, AF331_20115, AF331_19945, AF331_09800, acpS, groS, groEL, GCA_900166615_00730, GCA_900166615_01526, clpP, AF331_10095, clpP-2, clpB, xerC, hslV, hslU, codY, AF331_06240, AF331_05030, AF331_02245, dnaJ, dnaK, grpE, hrcA, lon, clpX, AF331_00880, AF331_00875, ftsH -> Mixed, incl. Protein folding, and ATP-dependent peptidase activity
GCA_900166615_00191, AF331_20120, AF331_20115, AF331_19945, groS, groEL, GCA_900166615_00730, GCA_900166615_01526, clpP, AF331_10095, clpP-2, clpB, xerC, hslV, hslU, codY, AF331_06240, AF331_05030, dnaJ, dnaK, grpE, hrcA, lon, clpX -> Mixed, incl. Protein folding, and Clp protease
AF331_20010, AF331_20005, AF331_20000, AF331_19995, AF331_19990, AF331_19985, AF331_19190, GCA_900166615_00381, AF331_18695, AF331_18690, GCA_900166615_00485, AF331_18685, AF331_18680, AF331_08380, AF331_08375, GCA_900166615_03090, AF331_00255 -> Mixed, incl. Sortase domain, and Collagen binding
